Glycolysis in Streptomyces fagopyri

Class: Carbohydrate degradation. Proteins placed by automatic annotation (unreviewed entries).

Sub-pathway: D-glyceraldehyde 3-phosphate and glycerone phosphate from D-glucose
Step 2 of 4: glucose-6-phosphate isomerase (EC 5.3.1.9). Genes: pgi (GFH48_08820, A0A5Q0L8I4), pgi (GFH48_30410, A0A5Q0LJF0)
  alpha-D-glucose 6-phosphate = beta-D-fructose 6-phosphate [RHEA:11816]
Step 3 of 4: diphosphate--fructose-6-phosphate 1-phosphotransferase (EC 2.7.1.90). Genes: pfp (GFH48_29335, A0A5Q0LJT0)
  beta-D-fructose 6-phosphate + diphosphate = beta-D-fructose 1,6-bisphosphate + phosphate + H(+) [RHEA:13613]
Step 3 of 4: 6-phosphofructokinase (EC 2.7.1.11). Genes: pfkA (GFH48_13850, A0A5Q0LBU4), pfkA (GFH48_34375, A0A5Q0LL98)
  beta-D-fructose 6-phosphate + ATP = beta-D-fructose 1,6-bisphosphate + ADP + H(+) [RHEA:16109]
Step 4 of 4: fructose-bisphosphate aldolase (EC 4.1.2.13). Genes: fbaA (GFH48_19535, A0A5Q0LE03)
  beta-D-fructose 1,6-bisphosphate = D-glyceraldehyde 3-phosphate + dihydroxyacetone phosphate [RHEA:14729]

Sub-pathway: D-glyceraldehyde 3-phosphate from glycerone phosphate
Step 1 of 1: triose-phosphate isomerase (EC 5.3.1.1). Genes: tpiA (GFH48_30390, A0A5Q0LKJ9)
  D-glyceraldehyde 3-phosphate = dihydroxyacetone phosphate [RHEA:18585]

Sub-pathway: pyruvate from D-glyceraldehyde 3-phosphate
Step 2 of 5: phosphoglycerate kinase (EC 2.7.2.3). Genes: pgk (GFH48_30385, A0A5Q0LIW9)
  (2R)-3-phosphoglycerate + ATP = (2R)-3-phospho-glyceroyl phosphate + ADP [RHEA:14801]
Step 3 of 5: phosphoglycerate mutase (2,3-diphosphoglycerate-dependent) (EC 5.4.2.11); phosphoglycerate mutase (2,3-diphosphoglycerate-independent) (EC 5.4.2.12). Genes: gpmA (GFH48_22215, A0A5Q0LGG4)
  (2R)-2-phosphoglycerate = (2R)-3-phosphoglycerate [RHEA:15901]
Step 4 of 5: phosphopyruvate hydratase (EC 4.2.1.11). Genes: eno (GFH48_24015, A0A5Q0LG00)
  (2R)-2-phosphoglycerate = phosphoenolpyruvate + H2O [RHEA:10164]
Step 5 of 5: pyruvate kinase (EC 2.7.1.40). Genes: pyk (GFH48_13865, A0A5Q0LCG7), pyk (GFH48_29970, A0A5Q0LIH1)
  pyruvate + ATP = phosphoenolpyruvate + ADP + H(+) [RHEA:18157]
